A KEGG organism pathway
Organism: Cupriavidus basilensis (Prokaryotes > Bacteria > Betaproteobacteria > Cupriavidus)
Derived from the reference map by orthology, which does not show that the pathway is active here.

Reaction sequence 1:
1) Sedoheptulose 7-phosphate <=> D-glycero-beta-D-manno-Heptose 7-phosphate (R05645, EC 5.3.1.28). Catalysed by D-sedoheptulose 7-phosphate isomerase: RR42_m4009.
2) D-glycero-beta-D-manno-Heptose 7-phosphate => D-glycero-beta-D-manno-Heptose 1,7-bisphosphate. ATP + D-glycero-beta-D-manno-Heptose 7-phosphate <=> ADP + D-glycero-beta-D-manno-Heptose 1,7-bisphosphate (R05646, EC 2.7.1.167). Catalysed by D-glycero-beta-D-manno-heptose-7-phosphate kinase: RR42_m0933.
3) D-glycero-beta-D-manno-Heptose 1,7-bisphosphate => D-glycero-beta-D-manno-Heptose 1-phosphate. D-glycero-beta-D-manno-Heptose 1,7-bisphosphate + H2O <=> D-glycero-beta-D-manno-Heptose 1-phosphate + Orthophosphate (R05647, EC 3.1.3.82). Catalysed by D-glycero-D-manno-heptose 1,7-bisphosphate phosphatase: RR42_m0578.
4) D-glycero-beta-D-manno-Heptose 1-phosphate => ADP-D-glycero-beta-D-manno-heptose. ATP + D-glycero-beta-D-manno-Heptose 1-phosphate <=> Diphosphate + ADP-D-glycero-beta-D-manno-heptose (R05644, EC 2.7.7.70). Catalysed by D-glycero-beta-D-manno-heptose 1-phosphate adenylyltransferase: RR42_m0139.
5) ADP-D-glycero-beta-D-manno-heptose <=> ADP-L-glycero-beta-D-manno-heptose (R05176, EC 5.1.3.20). Catalysed by ADP-L-glycero-D-manno-heptose 6-epimerase: RR42_m0934.

Reaction sequence 2:
1) GDP-mannose => GDP-4-dehydro-6-deoxy-D-mannose. GDP-mannose <=> GDP-4-dehydro-6-deoxy-D-mannose + H2O (R00888, EC 4.2.1.47). Catalysed by GDPmannose 4,6-dehydratase: RR42_s0033, RR42_s2604, RR42_s2868.
2) GDP-4-dehydro-6-deoxy-D-mannose => GDP-L-fucose. GDP-L-fucose + NADP+ <=> GDP-4-dehydro-6-deoxy-D-mannose + NADPH + H+ (R05692, EC 1.1.1.271). Catalysed by GDP-L-fucose synthase: RR42_s0032, RR42_s2605, RR42_s2867.

Reaction sequence 3 (genes listed for only part of it):
1) D-Glucose 1-phosphate <=> CDP-glucose. CTP + D-Glucose 1-phosphate <=> Diphosphate + CDP-glucose (R00956, EC 2.7.7.33). Catalysed by glucose-1-phosphate cytidylyltransferase: RR42_s0581.
2) CDP-glucose => CDP-4-dehydro-6-deoxy-D-glucose. CDP-glucose <=> CDP-4-dehydro-6-deoxy-D-glucose + H2O (R02426, EC 4.2.1.45). Catalysed by CDP-glucose 4,6-dehydratase: RR42_s0580.
3) CDP-4-dehydro-6-deoxy-D-glucose => CDP-4-dehydro-3,6-dideoxy-D-glucose. CDP-4-dehydro-3,6-dideoxy-D-glucose + NAD+ + H2O <=> CDP-4-dehydro-6-deoxy-D-glucose + NADH + H+ (R03391, EC 1.17.1.1). Catalysed by CDP-4-dehydro-6-deoxyglucose reductase, E3: RR42_m3450, RR42_s1363. Alternatively: CDP-4-dehydro-3,6-dideoxy-D-glucose + NADP+ + H2O <=> CDP-4-dehydro-6-deoxy-D-glucose + NADPH + H+ (R03392, EC 1.17.1.1). Catalysed by CDP-4-dehydro-6-deoxyglucose reductase, E3: RR42_m3450, RR42_s1363.
4) CDP-4-dehydro-3,6-dideoxy-D-glucose => CDP-abequose. Reaction R08711. No gene is listed for this step.

Reaction sequence 4 (genes listed for only part of it):
1) D-Ribulose 5-phosphate <=> D-Arabinose 5-phosphate. D-Arabinose 5-phosphate <=> D-Ribulose 5-phosphate (R01530, EC 5.3.1.13). Catalysed by arabinose-5-phosphate isomerase: RR42_m0432.
2) D-Arabinose 5-phosphate => 3-Deoxy-D-manno-octulosonate 8-phosphate. 3-Deoxy-D-manno-octulosonate 8-phosphate + Orthophosphate <=> Phosphoenolpyruvate + D-Arabinose 5-phosphate + H2O (R03254, EC 2.5.1.55). Catalysed by 2-dehydro-3-deoxyphosphooctonate aldolase (KDO 8-P synthase): RR42_m1273.
3) 3-Deoxy-D-manno-octulosonate 8-phosphate => 3-Deoxy-D-manno-octulosonate. Reaction R03350. No gene is listed for this step.
4) 3-Deoxy-D-manno-octulosonate => CMP-3-deoxy-D-manno-octulosonate. CTP + 3-Deoxy-D-manno-octulosonate <=> Diphosphate + CMP-3-deoxy-D-manno-octulosonate (R03351, EC 2.7.7.38). Catalysed by 3-deoxy-manno-octulosonate cytidylyltransferase (CMP-KDO synthetase): RR42_m0710.

Reaction sequence 5 (genes listed for only part of it):
1) UDP-glucose => UDP-glucuronate. UDP-glucose + H2O + 2 NAD+ <=> UDP-glucuronate + 2 NADH + 2 H+ (R00286, EC 1.1.1.22). Catalysed by UDPglucose 6-dehydrogenase: RR42_m0932, RR42_m3223, RR42_s2597.
2) UDP-glucuronate => UDP-L-Ara4O. Reaction R07658. No gene is listed for this step.
3) UDP-L-Ara4O => UDP-L-Ara4N. Reaction R07659. No gene is listed for this step.
4) UDP-L-Ara4N => UDP-L-Ara4FN. Reaction R07660. No gene is listed for this step.
5) UDP-L-Ara4FN => Undecaprenyl phosphate alpha-L-Ara4FN. UDP-L-Ara4FN + di-trans,poly-cis-Undecaprenyl phosphate <=> Undecaprenyl phosphate alpha-L-Ara4FN + UDP (R07661, EC 2.4.2.53). Catalysed by undecaprenyl-phosphate 4-deoxy-4-formamido-L-arabinose transferase: RR42_s2113.
6) Undecaprenyl phosphate alpha-L-Ara4FN => Undecaprenyl phosphate alpha-L-Ara4N. Undecaprenyl phosphate alpha-L-Ara4FN + H2O <=> Undecaprenyl phosphate alpha-L-Ara4N + Formate (R07662, EC 3.5.1.-). Catalysed by undecaprenyl phosphate-alpha-L-ara4FN deformylase: RR42_s2116.

Reaction sequence 6 (genes listed for only part of it):
1) D-Glucose 1-phosphate => dTDP-glucose. Reaction R02328. No gene is listed for this step.
2) dTDP-glucose => dTDP-4-oxo-6-deoxy-D-glucose. dTDP-glucose <=> dTDP-4-oxo-6-deoxy-D-glucose + H2O (R06513, EC 4.2.1.46). Catalysed by dTDP-glucose 4,6-dehydratase: RR42_m3227.
3) dTDP-4-oxo-6-deoxy-D-glucose <=> dTDP-4-dehydro-beta-L-rhamnose (R06514, EC 5.1.3.13). Catalysed by dTDP-4-dehydrorhamnose 3,5-epimerase: RR42_s0578.
4) dTDP-4-dehydro-beta-L-rhamnose => dTDP-L-rhamnose. dTDP-L-rhamnose + NADP+ <=> dTDP-4-dehydro-beta-L-rhamnose + NADPH + H+ (R02777, EC 1.1.1.133). Catalysed by dTDP-4-dehydrorhamnose reductase: RR42_m3226.

Reaction sequence 7 (genes listed for only part of it):
1) Sedoheptulose 7-phosphate <=> D-glycero-alpha-D-manno-Heptose 7-phosphate (R09769, EC 5.3.1.28). Catalysed by D-sedoheptulose 7-phosphate isomerase: RR42_m4009.
2) D-glycero-alpha-D-manno-Heptose 7-phosphate => D-glycero-alpha-D-manno-Heptose 1,7-bisphosphate. Reaction R09770. No gene is listed for this step.
3) D-glycero-alpha-D-manno-Heptose 1,7-bisphosphate => D-glycero-alpha-D-manno-Heptose 1-phosphate. D-glycero-alpha-D-manno-Heptose 1,7-bisphosphate + H2O <=> D-glycero-alpha-D-manno-Heptose 1-phosphate + Orthophosphate (R09771, EC 3.1.3.83). Catalysed by D-glycero-D-manno-heptose 1,7-bisphosphate phosphatase: RR42_m0578.
4) D-glycero-alpha-D-manno-Heptose 1-phosphate => GDP-D-glycero-alpha-D-manno-heptose. Reaction R09772. No gene is listed for this step.

Further reactions:
* UDP-N-acetyl-alpha-D-glucosamine => UDP-2-acetamido-2,6-dideoxy-beta-L-arabino-hexos-4-ulose. UDP-N-acetyl-alpha-D-glucosamine <=> UDP-2-acetamido-2,6-dideoxy-beta-L-arabino-hexos-4-ulose + H2O (R09697, EC 4.2.1.115). Catalysed by UDP-N-acetylglucosamine 4,6-dehydratase: RR42_m3221.
* UDP-N-acetyl-alpha-D-glucosamine => UDP-2-acetamido-4-dehydro-2,6-dideoxyglucose. UDP-N-acetyl-alpha-D-glucosamine <=> UDP-2-acetamido-4-dehydro-2,6-dideoxyglucose + H2O (R10266, EC 4.2.1.135). Catalysed by UDP-N-acetylglucosamine 4,6-dehydratase: RR42_m3224.
* D-Mannose 1-phosphate <=> GDP-mannose. GTP + D-Mannose 1-phosphate <=> Diphosphate + GDP-mannose (R00885, EC 2.7.7.13). Catalysed by mannose-1-phosphate guanylyltransferase / mannose-6-phosphate isomerase: RR42_s0034, RR42_s2606, RR42_s2871.
* D-Glucose 1-phosphate <=> UDP-glucose. UTP + D-Glucose 1-phosphate <=> Diphosphate + UDP-glucose (R00289, EC 2.7.7.9). Catalysed by UTP--glucose-1-phosphate uridylyltransferase: RR42_m3072, RR42_s2890.
* N-Acetyl-alpha-D-glucosamine 1-phosphate => UDP-N-acetyl-alpha-D-glucosamine. UTP + N-Acetyl-alpha-D-glucosamine 1-phosphate <=> Diphosphate + UDP-N-acetyl-alpha-D-glucosamine (R00416, EC 2.7.7.23). Catalysed by bifunctional UDP-N-acetylglucosamine pyrophosphorylase / glucosamine-1-phosphate N-acetyltransferase: RR42_m0294.

The pathway described above: O-Antigen nucleotide sugar biosynthesis - Cupriavidus basilensis
KEGG pathway cbw00541
Class: Metabolism > Glycan biosynthesis and metabolism

Modules complete in this genome:
* ADP-LDmanHep biosynthesis, sedoheptulose-7P => ADP-LDmanHep (M00064)
* GDP-L-Fuc biosynthesis, GDP-Man => GDP-L-Fuc (M01016)
